L-glutamine biosynthesis III

Organism: Rosa chinensis
Source: RchinensisCyc enzyme list, placed on PMN pathways by enzyme name (computationally predicted pathway/genome database)

Identifier: PWY-6549
Synonyms: L-glutamine biosynthesis (nitrogen remobilization from senescing leaves); glutamine biosynthesis (nitrogen remobilization from senescing leaves)
Pathway class: L-glutamine Biosynthesis
Linked pathways: pyruvate -> alanine degradation III
Evidence in the reference record: experimental
References: PMID 20202167

Summary (from the reference record of this pathway):
General Background In plants, the protein levels in seeds influence seed survival in natural settings and help determine the seeds' nutritional value and processing properties when they are grown for human and animal consumption. A large fraction of this protein content may be derived from the remobilization of nitrogen from proteins in senescing leaves [PMID 11244107, 16690166, 17244043]. This nitrogen can be transported in the form of amino acids, prinicipally glutamine, through the phloem. Improving the efficiency of this process could lead to the production of seed-based crops with higher protein levels [PMID 20202167]. One of the enzymes in this pathway, pyruvate, orthodiphosphate dikinase (PPDK), plays a prominent role in photosynthesis in C4 plants such as Zea mays (maize), yet it is also expressed in C3 plants, such as Arabidopsis thaliana col. This pathway may help to explain the physiological function of PPDK in C3 plants [PMID 20202167]. Interestingly, in all plant species studied to date, both a cytosolic and a chloroplastic isoform of the PPDK enzyme are generated from alternative promoters upstream of the same chromosomal locus. Over-expression of the cytosolic form of this enzyme in Arabidopsis during senescence can lead to an increase in seed weight and seed nitrogen content indicating that this form of the enzyme may be important for nitrogen remobilization [PMID 20202167]. About This Pathway Portions of this pathway likely occurs in several subcellular compartments, notably, the cytosol, mitochondria, and chloroplast. The pyruvate that initally feeds into this pathway may be derived from the deamination of some amino acids, such as threonine, glycine, serine, alanine, and cysteine. Starting with pyruvate, after the sequential activities of cytosolic PPDK and PEP carboxylase, the oxaloacetate (OAA) produced can flow into the TCA cycle in the mitochondria where it can be converted to citrate. The citrate may be metabolized in the mitochondria or the cytosol by aconitase. The subsequent transformation of isocitrate into 2-oxoglutarate can be catalyzed by NAD+-dependent isocitrate dehydrogenase in the mitochondria [PMID 16527867] or by NADP+-dependent isocitrate dehydrogenase in the cytosol [PMID 20199623, 20202167]. In the chloroplast, this 2-oxoglutarate carbon skeleton can then be transformed into a nitrogen-transporting amino acid by the activities of glutamate synthase and glutamine synthase. The resulting L-glutamine can then be exported to seeds through the phloem [PMID 20202167].

Reaction steps:
1. pyruvate + phosphate + ATP <=> H+ + phosphoenolpyruvate + AMP + diphosphate (EC 2.7.9.1; PYRUVATEORTHOPHOSPHATE-DIKINASE-RXN)
   enzyme: pyruvate phosphate dikinase, encoded by RcHm_v2.0_Chr4g0420131
2. phosphoenolpyruvate + hydrogen carbonate => phosphate + oxaloacetate (EC 4.1.1.31; PEPCARBOX-RXN)
   enzyme: phosphoenolpyruvate carboxylase, encoded by RcHm_v2.0_Chr1g0379911, RcHm_v2.0_Chr1g0379921, RcHm_v2.0_Chr2g0118311, RcHm_v2.0_Chr5g0063691, RcHm_v2.0_Chr5g0063711, RcHm_v2.0_Chr5g0016171, RcHm_v2.0_Chr5g0016231, RcHm_v2.0_Chr5g0075311, RcHm_v2.0_Chr0c40g0503431, RcHm_v2.0_Chr5g0031161, RcHm_v2.0_Chr2g0129661, RcHm_v2.0_Chr5g0035481, RcHm_v2.0_Chr5g0035491, RcHm_v2.0_Chr5g0035591, RcHm_v2.0_Chr5g0035501, RcHm_v2.0_Chr5g0035601, RcHm_v2.0_Chr5g0035671, RcHm_v2.0_Chr5g0035681, RcHm_v2.0_Chr5g0035831, RcHm_v2.0_Chr5g0035841, RcHm_v2.0_Chr5g0035851, RcHm_v2.0_Chr5g0035861, RcHm_v2.0_Chr2g0090101, RcHm_v2.0_Chr6g0248021, RcHm_v2.0_Chr2g0135891, RcHm_v2.0_Chr1g0355571, RcHm_v2.0_Chr1g0355581, RcHm_v2.0_Chr1g0355601, RcHm_v2.0_Chr1g0330331, RcHm_v2.0_Chr1g0330341, RcHm_v2.0_Chr4g0394861, RcHm_v2.0_Chr1g0333411, RcHm_v2.0_Chr6g0312321, RcHm_v2.0_Chr6g0312331, RcHm_v2.0_Chr1g0336151, RcHm_v2.0_Chr4g0407121, RcHm_v2.0_Chr4g0407141, RcHm_v2.0_Chr1g0341171, RcHm_v2.0_Chr2g0155311, RcHm_v2.0_Chr2g0155351, RcHm_v2.0_Chr2g0155361, RcHm_v2.0_Chr4g0426971, RcHm_v2.0_Chr2g0155371, RcHm_v2.0_Chr7g0200221, RcHm_v2.0_Chr4g0434611, RcHm_v2.0_Chr4g0436201
3. acetyl-CoA + H2O + oxaloacetate => citrate + coenzyme A + H+ (EC 2.3.3.3, 2.3.3.16, 2.3.3.1; CITSYN-RXN)
   enzyme: citrate synthase, encoded by RcHm_v2.0_Chr1g0313271, RcHm_v2.0_Chr2g0133621, RcHm_v2.0_Chr2g0137361, RcHm_v2.0_Chr7g0233461, RcHm_v2.0_Chr2g0143111, RcHm_v2.0_Chr2g0150811, RcHm_v2.0_Chr4g0410741
4. citrate <=> cis-aconitate + H2O (EC 4.2.1.3; ACONITATEDEHYDR-RXN)
   enzyme: aconitase, encoded by RcHm_v2.0_Chr5g0040111, RcHm_v2.0_Chr2g0098381, RcHm_v2.0_Chr2g0159291
5. cis-aconitate + H2O <=> D-threo-isocitrate (EC 4.2.1.3; ACONITATEHYDR-RXN)
   enzyme: aconitase, encoded by RcHm_v2.0_Chr5g0040111, RcHm_v2.0_Chr2g0098381, RcHm_v2.0_Chr2g0159291
6. D-threo-isocitrate + NADP+ <=> 2-oxoglutarate + CO2 + NADPH (EC 1.1.1.42; ISOCITDEH-RXN)
   enzyme: isocitrate dehydrogenase, encoded by RcHm_v2.0_Chr2g0172581, RcHm_v2.0_Chr5g0057661, RcHm_v2.0_Chr5g0022951, RcHm_v2.0_Chr0c39g0503111, RcHm_v2.0_Chr5g0075301, RcHm_v2.0_Chr3g0469901, RcHm_v2.0_Chr1g0316931, RcHm_v2.0_Chr3g0476441, RcHm_v2.0_Chr3g0476451, RcHm_v2.0_Chr3g0476461, RcHm_v2.0_Chr2g0135691, RcHm_v2.0_Chr1g0349881, RcHm_v2.0_Chr1g0322671, RcHm_v2.0_Chr3g0487801, RcHm_v2.0_Chr2g0097601, RcHm_v2.0_Chr3g0489021, RcHm_v2.0_Chr3g0489041, RcHm_v2.0_Chr3g0489051, RcHm_v2.0_Chr6g0260871, RcHm_v2.0_Chr2g0145421, RcHm_v2.0_Chr3g0492451, RcHm_v2.0_Chr3g0492471, RcHm_v2.0_Chr3g0496261, RcHm_v2.0_Chr3g0496271, RcHm_v2.0_Chr6g0268821, RcHm_v2.0_Chr4g0395881, RcHm_v2.0_Chr2g0110731, RcHm_v2.0_Chr6g0280491, RcHm_v2.0_Chr6g0280541
7. NAD+ + D-threo-isocitrate => 2-oxoglutarate + NADH + CO2 (EC 1.1.1.286, 1.1.1.41; ISOCITRATE-DEHYDROGENASE-NAD+-RXN)
   enzyme: isocitrate dehydrogenase, encoded by RcHm_v2.0_Chr2g0172581, RcHm_v2.0_Chr5g0057661, RcHm_v2.0_Chr5g0022951, RcHm_v2.0_Chr0c39g0503111, RcHm_v2.0_Chr5g0075301, RcHm_v2.0_Chr3g0469901, RcHm_v2.0_Chr1g0316931, RcHm_v2.0_Chr3g0476441, RcHm_v2.0_Chr3g0476451, RcHm_v2.0_Chr3g0476461, RcHm_v2.0_Chr2g0135691, RcHm_v2.0_Chr1g0349881, RcHm_v2.0_Chr1g0322671, RcHm_v2.0_Chr3g0487801, RcHm_v2.0_Chr2g0097601, RcHm_v2.0_Chr3g0489021, RcHm_v2.0_Chr3g0489041, RcHm_v2.0_Chr3g0489051, RcHm_v2.0_Chr6g0260871, RcHm_v2.0_Chr2g0145421, RcHm_v2.0_Chr3g0492451, RcHm_v2.0_Chr3g0492471, RcHm_v2.0_Chr3g0496261, RcHm_v2.0_Chr3g0496271, RcHm_v2.0_Chr6g0268821, RcHm_v2.0_Chr4g0395881, RcHm_v2.0_Chr2g0110731, RcHm_v2.0_Chr6g0280491, RcHm_v2.0_Chr6g0280541
   follows step 5
8. 2-oxoglutarate + L-glutamine + 2 reduced ferredoxin [iron-sulfur] cluster + 2 H+ => 2 L-glutamate + 2 oxidized ferredoxin [iron-sulfur] cluster (EC 1.4.7.1; GLUTAMATE-SYNTHASE-FERREDOXIN-RXN)
   enzyme: glutamate synthase (ferredoxin), encoded by RcHm_v2.0_Chr2g0125471
   follows step 6
9. ammonium + L-glutamate + ATP => H+ + L-glutamine + ADP + phosphate (EC 6.3.1.2; GLUTAMINESYN-RXN)
   enzyme: glutamine synthetase, encoded by RcHm_v2.0_Chr4g0446601, RcHm_v2.0_Chr5g0053611, RcHm_v2.0_Chr5g0018301, RcHm_v2.0_Chr3g0470971, RcHm_v2.0_Chr3g0491191, RcHm_v2.0_Chr7g0178021, RcHm_v2.0_Chr4g0419011

Genes (94): RcHm_v2.0_Chr4g0420131, RcHm_v2.0_Chr1g0379911, RcHm_v2.0_Chr1g0379921, RcHm_v2.0_Chr2g0118311, RcHm_v2.0_Chr5g0063691, RcHm_v2.0_Chr5g0063711, RcHm_v2.0_Chr5g0016171, RcHm_v2.0_Chr5g0016231, RcHm_v2.0_Chr5g0075311, RcHm_v2.0_Chr0c40g0503431, RcHm_v2.0_Chr5g0031161, RcHm_v2.0_Chr2g0129661, RcHm_v2.0_Chr5g0035481, RcHm_v2.0_Chr5g0035491, RcHm_v2.0_Chr5g0035591, RcHm_v2.0_Chr5g0035501, RcHm_v2.0_Chr5g0035601, RcHm_v2.0_Chr5g0035671, RcHm_v2.0_Chr5g0035681, RcHm_v2.0_Chr5g0035831, RcHm_v2.0_Chr5g0035841, RcHm_v2.0_Chr5g0035851, RcHm_v2.0_Chr5g0035861, RcHm_v2.0_Chr2g0090101, RcHm_v2.0_Chr6g0248021, RcHm_v2.0_Chr2g0135891, RcHm_v2.0_Chr1g0355571, RcHm_v2.0_Chr1g0355581, RcHm_v2.0_Chr1g0355601, RcHm_v2.0_Chr1g0330331, RcHm_v2.0_Chr1g0330341, RcHm_v2.0_Chr4g0394861, RcHm_v2.0_Chr1g0333411, RcHm_v2.0_Chr6g0312321, RcHm_v2.0_Chr6g0312331, RcHm_v2.0_Chr1g0336151, RcHm_v2.0_Chr4g0407121, RcHm_v2.0_Chr4g0407141, RcHm_v2.0_Chr1g0341171, RcHm_v2.0_Chr2g0155311, RcHm_v2.0_Chr2g0155351, RcHm_v2.0_Chr2g0155361, RcHm_v2.0_Chr4g0426971, RcHm_v2.0_Chr2g0155371, RcHm_v2.0_Chr7g0200221, RcHm_v2.0_Chr4g0434611, RcHm_v2.0_Chr4g0436201, RcHm_v2.0_Chr1g0313271, RcHm_v2.0_Chr2g0133621, RcHm_v2.0_Chr2g0137361, RcHm_v2.0_Chr7g0233461, RcHm_v2.0_Chr2g0143111, RcHm_v2.0_Chr2g0150811, RcHm_v2.0_Chr4g0410741, RcHm_v2.0_Chr5g0040111, RcHm_v2.0_Chr2g0098381, RcHm_v2.0_Chr2g0159291, RcHm_v2.0_Chr2g0172581, RcHm_v2.0_Chr5g0057661, RcHm_v2.0_Chr5g0022951, RcHm_v2.0_Chr0c39g0503111, RcHm_v2.0_Chr5g0075301, RcHm_v2.0_Chr3g0469901, RcHm_v2.0_Chr1g0316931, RcHm_v2.0_Chr3g0476441, RcHm_v2.0_Chr3g0476451, RcHm_v2.0_Chr3g0476461, RcHm_v2.0_Chr2g0135691, RcHm_v2.0_Chr1g0349881, RcHm_v2.0_Chr1g0322671, RcHm_v2.0_Chr3g0487801, RcHm_v2.0_Chr2g0097601, RcHm_v2.0_Chr3g0489021, RcHm_v2.0_Chr3g0489041, RcHm_v2.0_Chr3g0489051, RcHm_v2.0_Chr6g0260871, RcHm_v2.0_Chr2g0145421, RcHm_v2.0_Chr3g0492451, RcHm_v2.0_Chr3g0492471, RcHm_v2.0_Chr3g0496261, RcHm_v2.0_Chr3g0496271, RcHm_v2.0_Chr6g0268821, RcHm_v2.0_Chr4g0395881, RcHm_v2.0_Chr2g0110731, RcHm_v2.0_Chr6g0280491, RcHm_v2.0_Chr6g0280541, RcHm_v2.0_Chr2g0125471, RcHm_v2.0_Chr4g0446601, RcHm_v2.0_Chr5g0053611, RcHm_v2.0_Chr5g0018301, RcHm_v2.0_Chr3g0470971, RcHm_v2.0_Chr3g0491191, RcHm_v2.0_Chr7g0178021, RcHm_v2.0_Chr4g0419011
